UMP biosynthesis via de novo pathway in Streptococcus australis ATCC 700641

Class: Pyrimidine metabolism. Proteins placed by automatic annotation (unreviewed entries).

Sub-pathway: (S)-dihydroorotate from bicarbonate
Step 1 of 3: carbamoyl-phosphate synthase (glutamine-hydrolyzing) (EC 6.3.5.5); glutaminase (EC 3.5.1.2). Genes: carA (HMPREF9421_1381, E7SB14)
  hydrogencarbonate + L-glutamine + 2 ATP + H2O = carbamoyl phosphate + L-glutamate + 2 ADP + phosphate + 2 H(+) [RHEA:18633]
  L-glutamine + H2O = L-glutamate + NH4(+) [RHEA:15889]
Step 2 of 3: aspartate carbamoyltransferase (EC 2.1.3.2). Genes: pyrB (HMPREF9421_1380, E7SB13)
  carbamoyl phosphate + L-aspartate = N-carbamoyl-L-aspartate + phosphate + H(+) [RHEA:20013]
Step 3 of 3: dihydroorotase (EC 3.5.2.3). Genes: pyrC (HMPREF9421_1543, E7SBH6)
  (S)-dihydroorotate + H2O = N-carbamoyl-L-aspartate + H(+) [RHEA:24296]

Sub-pathway: orotate from (S)-dihydroorotate (NAD(+) route)
Step 1 of 1: dihydroorotate dehydrogenase (NAD(+)) (EC 1.3.1.14). Genes: pyrDB (HMPREF9421_1550, E7SBI3)
  (S)-dihydroorotate + NAD(+) = orotate + NADH + H(+) [RHEA:13513]
  (S)-dihydroorotate + A = orotate + AH2 [RHEA:18073]

Sub-pathway: UMP from orotate
Step 1 of 2: orotate phosphoribosyltransferase (EC 2.4.2.10). Genes: pyrE (HMPREF9421_1548, E7SBI1)
  orotidine 5'-phosphate + diphosphate = orotate + 5-phospho-alpha-D-ribose 1-diphosphate [RHEA:10380]
Step 2 of 2: orotidine-5'-phosphate decarboxylase (EC 4.1.1.23). Genes: pyrF (HMPREF9421_1549, E7SBI2)
  orotidine 5'-phosphate + H(+) = UMP + CO2 [RHEA:11596]

Not placed at a step:
Member: dihydroorotate oxidase (fumarate) (EC 1.3.98.1). Genes: pyrDA (HMPREF9421_0728, E7S9J2)
  (S)-dihydroorotate + fumarate = orotate + succinate [RHEA:30059]
  (S)-dihydroorotate + A = orotate + AH2 [RHEA:18073]
Other members. Genes: pyrK (HMPREF9421_1551, E7SBI4)
